Transport, Outer Membrane in Pseudooctadecabacter jejudonensis CECT 8397
Subsystem of EMBL GEMs Pseudooctadecabacter jejudonensis CECT 8397, a genome-scale metabolic model of Pseudooctadecabacter jejudonensis CECT 8397. It holds 14 reactions and 7 genes.
The model file names no subsystems; reactions are grouped by the subsystem or pathway that their identifiers have in BiGG, VMH, KEGG or MetaCyc, so a group may be only a fragment of its pathway.

- 2-Dehydro-D-gluconate [extracellular space] <-> 2-Dehydro-D-gluconate [periplasm]. Ketogluconate transport via diffusion  extracellular to periplasm, no gene assigned.
- Butanol [extracellular space] <-> Butanol [periplasm]. Butanol transport via diffusion (extracellular to periplasm), encoded by WP_085864975.1 or WP_085865210.1.
- Fe-enterobactin [extracellular space] + H+ [periplasm] -> H+ [cytosol] + Fe-enterobactin [periplasm]. Fe-enterobactin transport via ton system (extracellular), no gene assigned.
- Guanine [extracellular space] <-> Guanine [periplasm]. Guanine transport via diffusion (extracellular to periplasm), encoded by WP_085864975.1 or WP_085865210.1.
- Bicarbonate [extracellular space] <-> Bicarbonate [periplasm]. Bicarbonate transport via diffusion (extracellular to periplasm), no gene assigned.
- 4-Hydroxyphenylacetate [extracellular space] <-> 4-Hydroxyphenylacetate [periplasm]. 4-hydroxyphenylacetate transport via diffusion (extracellular to periplasm), encoded by WP_085864687.1.
- KDO(2)-lipid IV(A) [periplasm] -> KDO(2)-lipid IV(A) [extracellular space]. KDO(2)-lipid IV A transport via vector (periplasm to extracellular), no gene assigned.
- Oxalate [extracellular space] <-> Oxalate [periplasm]. Oxalate:Formate antiporter (extracellular to periplasm), encoded by WP_085864975.1 or WP_085865210.1.
- H+ [periplasm] + Salmochelin-S4-Fe-III [extracellular space] -> H+ [cytosol] + Salmochelin-S4-Fe-III [periplasm]. Salmochelin S4 Fe III transport via ton system extracellular, no gene assigned.
- Toluene [extracellular space] <-> Toluene [periplasm]. Toluene  outer membrane porin transport, encoded by WP_085864975.1 or WP_085865210.1.
- Novobiocin [extracellular space] <-> Novobiocin [periplasm]. Novobiocin transport via diffusion (extracellular to periplasm), spontaneous (no gene).
- H+ [periplasm] + Novobiocin [periplasm] -> H+ [cytosol] + Novobiocin [extracellular space]. Novobiocin transport via TolC system, encoded by (WP_085863510.1 and WP_085865195.1 and WP_085865636.1) or (WP_085863510.1 and WP_085865510.1 and WP_085865636.1).
- Rifampin [extracellular space] <-> Rifampin [periplasm]. Rifampin transport via diffusion (extracellular to periplasm), spontaneous (no gene).
- H+ [periplasm] + Rifampin [periplasm] -> H+ [cytosol] + Rifampin [extracellular space]. Rifampin transport via TolC system, encoded by (WP_085863510.1 and WP_085865195.1 and WP_085865636.1) or (WP_085863510.1 and WP_085865510.1 and WP_085865636.1).